Organism: Janthinobacterium tructae. Proteins placed by automatic annotation (unreviewed entries).

Sub-pathway: prephenate from chorismate
Step 1 of 1: chorismate mutase (EC 5.4.99.5); prephenate dehydratase (EC 4.2.1.51). Genes: pheA (FJQ89_24630, A0A4Y6RLL6)
  chorismate = prephenate [RHEA:13897]
  prephenate + H(+) = 3-phenylpyruvate + CO2 + H2O [RHEA:21648]

Pathway: prephenate biosynthesis (metabolic intermediate biosynthesis) in Janthinobacterium tructae.
